Urea degradation in Gordonia spumicola

Class: Nitrogen metabolism. Proteins placed by automatic annotation (unreviewed entries).

Sub-pathway: CO(2) and NH(3) from urea (urease route)
Step 1 of 1: urease (EC 3.5.1.5). Genes: ureC (nbrc107696_44940, A0A7I9VFA6)
  urea + 2 H2O + H(+) = hydrogencarbonate + 2 NH4(+) [RHEA:20557]
